Sec pathway in Fimbriimonas ginsengisoli Gsoil 348 GSoil 348

Genome GCF_000724625.1 (Other_Bacteria); 6 of 9 orthologous groups present.

- SecA, Preprotein translocase subunit SecA (COG0653): OP10G_RS03725 (WP_025227222.1, 1040 aa)
- SecE, Preprotein translocase subunit SecE (COG0690): OP10G_RS00280 (WP_025227896.1, 97 aa)
- SecY, Preprotein translocase subunit SecY (COG0201): OP10G_RS02930 (WP_025227376.1, 459 aa)
- Srp, Signal recognition particle GTPase Srp/Ffh (COG0541): OP10G_RS19785 (WP_025228700.1, 443 aa)
- FtsY, Signal recognition particle GTPase FtsY (COG0552): OP10G_RS09860 (WP_025226058.1, 291 aa)
- YidC, Membrane protein insertase Oxa1/YidC/SpoIIIJ (COG0706): OP10G_RS13680 (WP_025225317.1, 480 aa)
Not found in this genome: SecB (COG1952), SecG (COG1314), Oxa1 (COG1422)
